One subsystem of EMBL GEMs Thauera aminoaromatica S2, a genome-scale metabolic model of Thauera aminoaromatica S2: 7 reactions and 8 genes.
The model file names no subsystems; reactions are grouped by the subsystem or pathway that their identifiers have in BiGG, VMH, KEGG or MetaCyc, so a group may be only a fragment of its pathway.

1. Isocitrate lyase, EC 4.1.3.1
   Isocitrate => Glyoxylate + Succinate  (cytosol)
   Genes: WP_004321256.1

2. Malate synthase, EC 2.3.3.9
   Acetyl-CoA + Glyoxylate + H2O => CoA + H+ + L-Malate  (cytosol)
   Genes: WP_004266022.1

3. Malic enzyme (NADP), EC 1.1.1.40
   L-Malate + NADP+ => CO2 + NADPH + Pyruvate  (cytosol)
   Genes: WP_004323552.1

4. Inorganic diphosphatase, EC 3.6.1.1
   H2O + Diphosphate => H+ + 2 Phosphate  (cytosol)
   Genes: WP_004299100.1 or WP_004303764.1 or WP_004308202.1

5. Inorganic triphosphatase, EC 3.6.1.25
   H2O + Inorganic triphosphate => H+ + Phosphate + Diphosphate  (cytosol)
   Genes: WP_004299100.1 or WP_004308202.1

6. Phosphoenolpyruvate carboxylase, EC 4.1.1.31
   CO2 + H2O + Phosphoenolpyruvate => H+ + Oxaloacetate + Phosphate  (cytosol)
   Genes: WP_004308693.1

7. Phosphoenolpyruvate carboxykinase, EC 4.1.1.49
   ATP + Oxaloacetate => ADP + CO2 + Phosphoenolpyruvate  (cytosol)
   Genes: WP_004303938.1

Genes: WP_004321256.1, WP_004266022.1, WP_004323552.1, WP_004299100.1, WP_004303764.1, WP_004308202.1, WP_004308693.1, WP_004303938.1

Subsystem: Anaplerotic Reactions